A KEGG organism pathway
Organism: Carlito syrichta (Philippine tarsier) (Eukaryotes > Animals > Mammals > Primates)
Genes are placed on KEGG's reference pathway by orthology. The organism may not use every step.

[Interactions and regulation (reference wiring, genes placed by orthology)]
CD80/CD86 activates CD28 and CTLA4.
VEGFA activates 103271953 [FLT1].
ANGPT1 binds TEK.
103256945 [MHC2] group (103256945 [MHC2], 103262681 [MHC2], 103262695 [MHC2], 103262757 [MHC2], 103266905 [MHC2], 103267365 [MHC2], 103267988 [MHC2], 103271929 [MHC2], 103271936 [MHC2], 103272282 [MHC2]) activates 103270208 [TRBV]/103270219 [TRBV].
ITGAL/ITGB2/103272700 [ITGB2] binds ICAM1.
TLR2/TLR4 indirectly activates JUN/FOS.
TNFSF11 activates TNFRSF11A.

[Genes]
103260944: cathepsin L1-like isoform X1 [K01365; EC 3.4.22.15]
103260950: cathepsin L1-like [K01365; EC 3.4.22.15]
103274243: cathepsin L1-like [K01365; EC 3.4.22.15]
103274244: cathepsin L1-like [K01365; EC 3.4.22.15]
103274246: cathepsin L1-like [K01365; EC 3.4.22.15]
103274261: cathepsin L1-like [K01365; EC 3.4.22.15]
CTSK (103251387): cathepsin K isoform X1 [K01371; EC 3.4.22.38]
MMP1 (103277141): interstitial collagenase [K01388; EC 3.4.24.7]
103277140: stromelysin-1 [K01394; EC 3.4.24.17]
ATP6V1H (103251850): V-type proton ATPase subunit H [K02144]
ATP6V1A (103257766): V-type proton ATPase catalytic subunit A [K02145; EC 7.1.2.2]
103259075: V-type H+-transporting ATPase subunit d [K02146]
ATP6V0D2 (103267631): V-type proton ATPase subunit d 2 [K02146]
ATP6V0D1 (103269045): V-type proton ATPase subunit d 1 [K02146]
ATP6V1B1 (103261161): V-type proton ATPase subunit B, kidney isoform [K02147]
ATP6V1B2 (103276577): V-type proton ATPase subunit B, brain isoform [K02147]
ATP6V1C1 (103254908): V-type proton ATPase subunit C 1 isoform X1 [K02148]
ATP6V1C2 (103267979): V-type proton ATPase subunit C 2 isoform X1 [K02148]
ATP6V1D (103274462): V-type proton ATPase subunit D [K02149]
ATP6V1E1 (103255516): V-type proton ATPase subunit E 1 [K02150]
ATP6V1E2 (103274224): V-type proton ATPase subunit E 2 [K02150]
ATP6V1F (103265947): V-type proton ATPase subunit F [K02151]
ATP6V1G1 (103259547): V-type proton ATPase subunit G 1 [K02152]
ATP6V1G3 (103264706): LOW QUALITY PROTEIN: V-type proton ATPase subunit G 3 [K02152]
ATP6V1G2 (103270146): V-type proton ATPase subunit G 2 isoform X1 [K02152]
103268380: V-type H+-transporting ATPase subunit e [K02153]
ATP6V0E2 (103268402): V-type proton ATPase subunit e 2 [K02153]
ATP6V0E1 (103272319): V-type proton ATPase subunit e 1 [K02153]
ATP6V0A1 (103250233): V-type proton ATPase 116 kDa subunit a isoform X3 [K02154]
ATP6V0A4 (103259170): V-type proton ATPase 116 kDa subunit a [K02154]
ATP6V0A2 (103259682): V-type proton ATPase 116 kDa subunit a [K02154]
ATP6V0C (103251303): V-type proton ATPase 16 kDa proteolipid subunit [K02155]
103255146: V-type H+-transporting ATPase 16kDa proteolipid subunit [K02155]
103258166: V-type H+-transporting ATPase 16kDa proteolipid subunit [K02155]
103270920: V-type H+-transporting ATPase 16kDa proteolipid subunit [K02155]
TNF (103270149): tumor necrosis factor [K03156]
LTB (103270150): lymphotoxin-beta isoform X1 [K03157]
ATP6V0B (103260759): V-type proton ATPase 21 kDa proteolipid subunit isoform X2 [K03661]
ATP6AP1 (103274664): V-type proton ATPase subunit S1 [K03662]
FOS (103266527): proto-oncogene c-Fos [K04379]
IL1A (103259439): interleukin-1 alpha [K04383]
JUN (103274529): transcription factor AP-1 [K04448]
IL1B (103259440): interleukin-1 beta [K04519]
IFNG (103269019): interferon gamma [K04687]
103271953: vascular endothelial growth factor receptor 1-like [K05096; EC 2.7.10.1]
TEK (103257533): angiopoietin-1 receptor isoform X1 [K05121; EC 2.7.10.1]
TNFRSF11A (103276223): tumor necrosis factor receptor superfamily member 11A [K05147]
PTH (103268401): parathyroid hormone [K05261]
IL6 (103268608): interleukin-6 [K05405]
103271195: C-C motif chemokine 3 [K05408]
CD80 (103254574): T-lymphocyte activation antigen CD80 [K05412]
CD86 (103255013): T-lymphocyte activation antigen CD86 [K05413]
IL11 (103268541): interleukin-11 [K05417]
IL23A (103272705): interleukin-23 subunit alpha [K05426]
CSF2 (103270135): granulocyte-macrophage colony-stimulating factor [K05427]
IL15 (103271555): interleukin-15 isoform X1 [K05433]
VEGFA (103262949): vascular endothelial growth factor A isoform X2 [K05448]
CSF1 (103269079): macrophage colony-stimulating factor 1 [K05453]
ANGPT1 (103267566): angiopoietin-1 isoform X1 [K05465]
TNFSF11 (103264833): tumor necrosis factor ligand superfamily member 11 [K05473]
TNFSF13 (103264626): tumor necrosis factor ligand superfamily member 13 isoform X1 [K05475]
TNFSF13B (103264867): tumor necrosis factor ligand superfamily member 13B isoform X2 [K05476]
IL18 (103268016): interleukin-18 isoform X1 [K05482]
IL17A (103254505): interleukin-17A [K05489]
CXCL1 (103261912): growth-regulated alpha protein [K05505]
103254744: C-X-C motif chemokine 6-like [K05506]
ITGAL (103260120): integrin alpha-L [K05718]
ITGB2 (103263899): integrin beta-2 [K06464]
103272700: integrin beta-2-like [K06464]
CD28 (103276858): T-cell-specific surface glycoprotein CD28 isoform X1 [K06470]
ICAM1 (103262952): intercellular adhesion molecule 1 [K06490]
CTLA4 (103276859): cytotoxic T-lymphocyte protein 4 isoform X1 [K06538]
103256945: SLA class II histocompatibility antigen, DQ haplotype D alpha chain-like [K06752]
103262681: HLA class II histocompatibility antigen, DP beta 1 chain-like isoform X2 [K06752]
103262695: HLA class II histocompatibility antigen, DP alpha 1 chain-like [K06752]
103262757: HLA class II histocompatibility antigen, DO alpha chain [K06752]
103266905: HLA class II histocompatibility antigen, DQ beta 1 chain-like isoform X2 [K06752]
103267365: HLA class II histocompatibility antigen, DRB1-1 beta chain-like [K06752]
103267988: LOW QUALITY PROTEIN: HLA class II histocompatibility antigen, DRB1-9 beta chain-like [K06752]
103271929: HLA class II histocompatibility antigen, DM beta chain isoform X2 [K06752]
103271936: HLA class II histocompatibility antigen, DO beta chain isoform X1 [K06752]
103272282: HLA class II histocompatibility antigen, DR alpha chain [K06752]
CXCL8 (103259317): interleukin-8 [K10030]
103266387: interleukin 8 [K10030]
103269764: C-X-C motif chemokine 12 [K10031]
103277206: C-X-C motif chemokine 12 [K10031]
TLR2 (103274468): toll-like receptor 2 [K10159]
TLR4 (103255573): toll-like receptor 4 isoform X1 [K10160]
103270208: T-cell receptor beta chain V region [K10785]
103270219: T-cell receptor beta chain V region [K10785]
CCL5 (103265808): C-C motif chemokine 5 [K12499]
TGFB1 (103254633): transforming growth factor beta-1 [K13375]
TGFB2 (103254860): transforming growth factor beta-2 isoform X1 [K13376]
TGFB3 (103260508): transforming growth factor beta-3 [K13377]
ACP5 (103249887): tartrate-resistant acid phosphatase type 5 [K14379; EC 3.1.3.2]
103264824: C-C motif chemokine 2 [K14624]
CCL20 (103276792): C-C motif chemokine 20 isoform X1 [K14625]

Name of this pathway: Rheumatoid arthritis - Carlito syrichta (Philippine tarsier)
KEGG pathway csyr05323
Class: Human Diseases > Immune disease

Rheumatoid arthritis (RA) is a chronic autoimmune joint disease where persistent inflammation affects bone remodeling leading to progressive bone destruction. In RA, abnormal activation of the immune system elevates pro-inflammatory cytokines and chemokines levels, which can promote synovial angiogenesis and leukocyte infiltration. The synovium forms a hyperplastic pannus with infiltrated macrophage-like and fibroblast-like synoviocytes and invades joints by secreting proteinases and inducing osteoclast differentiation.
